Organism: Ceratophyllum demersum
Source: MapMan bin assignment (PLAZA 5.0)

Genes assigned to this bin (2):
- CDE02G1463
- CDE04G1354

MapMan bin: Protein biosynthesis > ribosome biogenesis > large ribosomal subunit (LSU) > LSU proteome > component RPL35a
Identifier: 17.1.2.1.36
Parent bin: Protein biosynthesis > ribosome biogenesis > large ribosomal subunit (LSU) > LSU proteome
